Organism: Mycobacterium bohemicum. Proteins placed by automatic annotation (unreviewed entries).

Sub-pathway: prephenate from chorismate
Step 1 of 1: chorismate mutase (EC 5.4.99.5). Genes: AWB93_15690 (A0A1X1R1Q6)
  chorismate = prephenate [RHEA:13897]

Pathway: prephenate biosynthesis (metabolic intermediate biosynthesis) in Mycobacterium bohemicum.
